Organism: Thielaviopsis punctulata. Proteins placed by automatic annotation (unreviewed entries).

Other members. Genes: TD95_005220 (A0A0F4Z9I1)

Pathway: protein lipoylation via exogenous pathway (protein modification) in Thielaviopsis punctulata.
